EMBL GEMs Sphingobium czechense LL01: Butanoate metabolism
Organism: Sphingobium czechense LL01
4 reactions and 4 genes.
The model file names no subsystems; reactions are grouped by the subsystem or pathway that their identifiers have in BiGG, VMH, KEGG or MetaCyc, so a group may be only a fragment of its pathway.

- 4-Hydroxybutanoyl-CoA -> H2O + Vinylacetyl-CoA in the cytosol. 4-hydroxybutanoyl-CoA dehydratase, encoded by WP_066608786.1.
- NAD+ + R Acetoin -> H+ + NADH + Diacetyl in the cytosol. Acetoin dehydrogenase (EC 1.1.1.303), encoded by WP_066602449.1.
- NADP+ + R Acetoin -> H+ + NADPH + Diacetyl in the cytosol. Acetoin dehydrogenase, encoded by WP_066602449.1.
- CO2 + H2O <-> H+ + Bicarbonate in the cytosol. HCO3 equilibration reaction (EC 4.2.1.1), encoded by WP_066602133.1 or WP_066604219.1 (can also be spontaneous).